Nitrogen metabolism in Kockovaella imperatae

Class: Energy metabolism. Proteins placed by automatic annotation (unreviewed entries).

Member: glutamate synthase (NADH) (EC 1.4.1.14). Genes: BD324DRAFT_638236 (A0A1Y1U7Q1)
  2 L-glutamate + NAD(+) = L-glutamine + 2-oxoglutarate + NADH + H(+) [RHEA:13753]
